Organism: Ascochyta lentis. Proteins placed by automatic annotation (unreviewed entries).

Other members. Genes: EKO04_010699 (A0A8H7IV63), EKO04_008530 (A0A8H7IYJ3), EKO04_002794 (A0A8H7J729)

Pathway: oxidative phosphorylation (energy metabolism) in Ascochyta lentis.
